Pentose phosphate pathway in Polynucleobacter aenigmaticus

Class: Carbohydrate degradation. Proteins placed by automatic annotation (unreviewed entries).

Sub-pathway: D-ribose 5-phosphate from D-ribulose 5-phosphate (non-oxidative stage)
Step 1 of 1: ribose-5-phosphate isomerase (EC 5.3.1.6). Genes: rpiA (CBI30_06000, A0A254Q9P0)
  aldehydo-D-ribose 5-phosphate = D-ribulose 5-phosphate [RHEA:14657]

Sub-pathway: D-glyceraldehyde 3-phosphate and beta-D-fructose 6-phosphate from D-ribose 5-phosphate and D-xylulose 5-phosphate (non-oxidative stage)
Step 2 of 3: transaldolase (EC 2.2.1.2). Genes: tal (CBI30_05995, A0A254Q251)
  D-sedoheptulose 7-phosphate + D-glyceraldehyde 3-phosphate = D-erythrose 4-phosphate + beta-D-fructose 6-phosphate [RHEA:17053]
